Organism: Marinobacter halophilus. Proteins placed by automatic annotation (unreviewed entries).

Member: lipid IVA 3-deoxy-D-manno-octulosonic acid transferase (EC 2.4.99.12). Genes: C7H08_05840 (A0A2T1KG58)
  lipid IVA (E. coli) + CMP-3-deoxy-beta-D-manno-octulosonate = alpha-Kdo-(2->6)-lipid IVA (E. coli) + CMP + H(+) [RHEA:28066]
Member: 3-deoxy-D-manno-octulosonic acid kinase (EC 2.7.1.166). Genes: kdkA (C7H08_05750, A0A2T1KGE0)
  an alpha-Kdo-(2->6)-lipid IVA + ATP = a 4-O-phospho-alpha-Kdo-(2->6)-lipid IVA + ADP + H(+) [RHEA:74271]

Pathway: LPS core biosynthesis (bacterial outer membrane biogenesis) in Marinobacter halophilus.
